One subsystem of AGORA2 Brevibacillus agri BAB 2500, a genome-scale metabolic model of Brevibacillus agri BAB 2500, version 2.01: 12 reactions and 26 genes.

reaction | equation | compartment | EC | gene rule | PMID
Formate Dehydrogenase | Formate + NAD+ -> CO2 + NADH | cytosol | 1.2.1.2 | ((g.25856.CDS.3852 or g.25856.CDS.3527 or g.25856.CDS.3849)) or ((g.25856.CDS.3497)) or ((g.25856.CDS.3323)) | -
glu-L[c]:ferredoxin oxidoreductase (transaminating) | Oxidized ferredoxin + 2 L-glutamate <-> 2-Oxoglutarate + Reduced ferredoxin + L-glutamine | cytosol | 1.4.7.1 | 1246477.3.1211_5.peg or 1246477.3.1414_5.peg or 1246477.3.3903_5.peg | -
Glyoxylate synthase, reversible | CoA + H+ + L-malate <-> Acetyl-CoA + glyoxylate + H2O | cytosol | 2.3.3.9 | 1246477.3.3850_44.peg | -
Glyoxylate Oxidase | glyoxylate + H2O + NAD+ -> 2 H+ + NADH + oxalate(2-) | cytosol | - | g.25856.CDS.976 or g.25856.CDS.859 or g.25856.CDS.4983 or g.25856.CDS.4025 or g.25856.CDS.1526 or g.25856.CDS.4215 or g.25856.CDS.2347 or g.25856.CDS.2379 or g.25856.CDS.379 | -
Glycolate dehydrogenase (NAD) | glyoxylate + H+ + NADH -> glycolate + NAD+ | cytosol | 1.1.1.26 | ((g.25856.CDS.5360) and (g.25856.CDS.5360)) or ((g.25856.CDS.5360)) | -
Glycolate Dehydrogenase (NADP) | glyoxylate + H+ + NADPH -> glycolate + NADP+ | cytosol | 1.1.1.79 | (g.25856.CDS.5360) and (g.25856.CDS.5360) | -
Phosphoglycolate Phosphatase | 2-phosphonatoglycolate(3-) + H2O -> glycolate + phosphate | cytosol | 3.1.3.18 | g.25856.CDS.1259 | -
(R,R)-tartrate carboxy-lyase (D-glycerate-forming) | H+ + L-tartrate <-> CO2 + D-glycerate | cytosol | 4.1.1.73 | (g.25856.CDS.4889 or g.25856.CDS.4308 or g.25856.CDS.351 or g.25856.CDS.4277) and (g.25856.CDS.4308 or g.25856.CDS.4889 or g.25856.CDS.4277 or g.25856.CDS.351) | -
tartronate semialdehyde reductase, NADP | 2-Hydroxy-3-oxopropanoate + H+ + NADPH <-> D-glycerate + NADP+ | cytosol | 1.1.1.60 | ((g.25856.CDS.119 or g.25856.CDS.2248)) or ((g.25856.CDS.2248 or g.25856.CDS.119)) | -
tartrate dehydrogenase | NAD+ + L-tartrate <-> H+ + NADH + Oxaloglycolate | cytosol | 1.1.1.93 | ((g.25856.CDS.4308 or g.25856.CDS.4889 or g.25856.CDS.4277 or g.25856.CDS.351) and (g.25856.CDS.4308 or g.25856.CDS.4889 or g.25856.CDS.4277 or g.25856.CDS.351)) or ((g.25856.CDS.351 or g.25856.CDS.4277 or g.25856.CDS.4889 or g.25856.CDS.4308)) | -
meso-Tartaric acid:NAD+ oxidoreductase | NAD+ + meso-Tartrate <-> H+ + NADH + Oxaloglycolate | cytosol | 1.1.1.93 | ((g.25856.CDS.4889 or g.25856.CDS.4308 or g.25856.CDS.351 or g.25856.CDS.4277) and (g.25856.CDS.351 or g.25856.CDS.4277 or g.25856.CDS.4889 or g.25856.CDS.4308)) or ((g.25856.CDS.4277 or g.25856.CDS.351 or g.25856.CDS.4308 or g.25856.CDS.4889)) | -
tartronate semialdehyde reductase irreversible | 2-Hydroxy-3-oxopropanoate + H+ + NADH -> D-glycerate + NAD+ | cytosol | - | ((g.25856.CDS.119 or g.25856.CDS.2248)) or ((g.25856.CDS.2248 or g.25856.CDS.119)) | -

Genes: g.25856.CDS.3852, g.25856.CDS.3527, g.25856.CDS.3849, g.25856.CDS.3497, g.25856.CDS.3323, 1246477.3.1211_5.peg, 1246477.3.1414_5.peg, 1246477.3.3903_5.peg, g.25856.CDS.976, g.25856.CDS.859, g.25856.CDS.4983, g.25856.CDS.4025, g.25856.CDS.1526, g.25856.CDS.4215, g.25856.CDS.2347, g.25856.CDS.2379, g.25856.CDS.379, 1246477.3.3850_44.peg, g.25856.CDS.5360, g.25856.CDS.1259, g.25856.CDS.4889, g.25856.CDS.4308, g.25856.CDS.351, g.25856.CDS.4277, g.25856.CDS.119, g.25856.CDS.2248

Subsystem: Glyoxylate and dicarboxylate metabolism